DTDP-L-rhamnose biosynthesis in Alkalidesulfovibrio alkalitolerans DSM 16529

Class: Carbohydrate biosynthesis. Proteins placed by automatic annotation (unreviewed entries).

Member: dTDP-4-dehydrorhamnose 3,5-epimerase (EC 5.1.3.13). Genes: dsat_1093 (S7T305)
  dTDP-4-dehydro-6-deoxy-alpha-D-glucose = dTDP-4-dehydro-beta-L-rhamnose [RHEA:16969]
Member: dTDP-4-dehydrorhamnose reductase (EC 1.1.1.133). Genes: dsat_2633 (S7TD55)
  dTDP-beta-L-rhamnose + NADP(+) = dTDP-4-dehydro-beta-L-rhamnose + NADPH + H(+) [RHEA:21796]
